Tetrahydrofolate interconversion in Digitaria exilis

Class: One-carbon metabolism. Proteins placed by automatic annotation (unreviewed entries).

Member: glycine hydroxymethyltransferase (EC 2.1.2.1). Genes: HU200_058346 (A0A835A9U2), HU200_057494 (A0A835AB17), HU200_056771 (A0A835AIJ9), HU200_026283 (A0A835BWI2), HU200_047831 (A0A835E8C3), HU200_053580 (A0A835E8F8), HU200_021381 (A0A835F0H6), HU200_007102 (A0A835FN19), HU200_004568 (A0A835KT44)
  (6R)-5,10-methylene-5,6,7,8-tetrahydrofolate + glycine + H2O = (6S)-5,6,7,8-tetrahydrofolate + L-serine [RHEA:15481]
Member: methylenetetrahydrofolate reductase (NADH) (EC 1.5.1.54); methylenetetrahydrofolate reductase [NAD(P)H] (EC 1.5.1.20). Genes: HU200_029931 (A0A835BPH5), HU200_013007 (A0A835KK14)
  (6S)-5-methyl-5,6,7,8-tetrahydrofolate + NAD(+) = (6R)-5,10-methylene-5,6,7,8-tetrahydrofolate + NADH + H(+) [RHEA:19821]
Other members. Genes: HU200_037691 (A0A835BB90), HU200_002316 (A0A835KU27)
